A KEGG organism pathway
Organism: Kocuria palustris (Prokaryotes > Bacteria > Actinomycetota > Kocuria)
Genes are placed on KEGG's reference pathway by orthology. The organism may not use every step.

[Reaction sequence 1]
(1) L-Aspartate => 4-Phospho-L-aspartate. ATP + L-Aspartate <=> ADP + 4-Phospho-L-aspartate (R00480, EC 2.7.2.4). Catalysed by aspartate kinase: KPaMU14_11270.
(2) 4-Phospho-L-aspartate => L-Aspartate 4-semialdehyde. L-Aspartate 4-semialdehyde + Orthophosphate + NADP+ <=> 4-Phospho-L-aspartate + NADPH + H+ (R02291, EC 1.2.1.11). Catalysed by aspartate-semialdehyde dehydrogenase: KPaMU14_10115.
(3) L-Aspartate 4-semialdehyde <=> L-Homoserine. L-Homoserine + NAD+ <=> L-Aspartate 4-semialdehyde + NADH + H+ (R01773, EC 1.1.1.3). Catalysed by homoserine dehydrogenase: KPaMU14_04130. Alternatively: L-Homoserine + NADP+ <=> L-Aspartate 4-semialdehyde + NADPH + H+ (R01775, EC 1.1.1.3). Catalysed by homoserine dehydrogenase: KPaMU14_04130.
(4) L-Homoserine => O-Phospho-L-homoserine. ATP + L-Homoserine <=> ADP + O-Phospho-L-homoserine (R01771, EC 2.7.1.39). Catalysed by homoserine kinase: KPaMU14_04140.
(5) O-Phospho-L-homoserine => L-Threonine. O-Phospho-L-homoserine + H2O <=> L-Threonine + Orthophosphate (R01466, EC 4.2.3.1). Catalysed by threonine synthase: KPaMU14_04135.

[Reaction sequence 2]
(1) Choline => Betaine aldehyde. Choline + Oxygen <=> Betaine aldehyde + Hydrogen peroxide (R01022, EC 1.1.3.17). Catalysed by choline oxidase: KPaMU14_03130.
(2) Betaine aldehyde => Betaine. Betaine aldehyde + NAD+ + H2O <=> Betaine + NADH + 2 H+ (R02565, EC 1.2.1.8). Catalysed by betaine-aldehyde dehydrogenase: KPaMU14_03135. Alternatively: Betaine aldehyde + NADP+ + H2O <=> Betaine + NADPH + 2 H+ (R02566, EC 1.2.1.8). Catalysed by betaine-aldehyde dehydrogenase: KPaMU14_03135. Alternatively: Betaine aldehyde + Oxygen + H2O <=> Betaine + Hydrogen peroxide (R08211, EC 1.1.3.17). Catalysed by choline oxidase: KPaMU14_03130.

[Reaction sequence 3]
(1) 3-Phospho-D-glycerate <=> 3-Phosphonooxypyruvate. 3-Phospho-D-glycerate + NAD+ <=> 3-Phosphonooxypyruvate + NADH + H+ (R01513, EC 1.1.1.95). Catalysed by D-3-phosphoglycerate dehydrogenase / 2-oxoglutarate reductase: KPaMU14_01050.
(2) 3-Phosphonooxypyruvate <=> O-Phospho-L-serine. O-Phospho-L-serine + 2-Oxoglutarate <=> 3-Phosphonooxypyruvate + L-Glutamate (R04173, EC 2.6.1.52). Catalysed by phosphoserine aminotransferase: KPaMU14_02385.
(3) O-Phospho-L-serine => L-Serine. O-Phospho-L-serine + H2O <=> L-Serine + Orthophosphate (R00582, EC 3.1.3.3). Catalysed by phosphoserine phosphatase: KPaMU14_06300.

[Reaction sequence 4]
(1) Glycine + Lipoylprotein <=> [Protein]-S8-aminomethyldihydrolipoyllysine + CO2 (R03425, EC 1.4.4.2). Catalysed by glycine cleavage system P protein (glycine dehydrogenase): KPaMU14_00640.
(2) [Protein]-S8-aminomethyldihydrolipoyllysine + Tetrahydrofolate <=> Dihydrolipoylprotein + 5,10-Methylenetetrahydrofolate + Ammonia (R04125, EC 2.1.2.10). Catalysed by glycine cleavage system T protein (aminomethyltransferase): KPaMU14_00645.
(3) Dihydrolipoylprotein => Lipoylprotein. Dihydrolipoylprotein + NAD+ <=> Lipoylprotein + NADH + H+ (R03815, EC 1.8.1.4). Catalysed by dihydrolipoyl dehydrogenase: KPaMU14_07100.
(4) From the substrate of step 2: Glycine + Tetrahydrofolate => Ammonia + 5,10-Methylenetetrahydrofolate. Glycine + Tetrahydrofolate + NAD+ <=> 5,10-Methylenetetrahydrofolate + Ammonia + CO2 + NADH + H+ (R01221, EC 1.4.1.27). Catalysed by glycine cleavage system P protein (glycine dehydrogenase): KPaMU14_00640; dihydrolipoyl dehydrogenase: KPaMU14_07100; glycine cleavage system T protein (aminomethyltransferase): KPaMU14_00645; glycine cleavage system H protein: KPaMU14_00650.

[Further reactions]
Glycine <=> L-Serine. 5,10-Methylenetetrahydrofolate + Glycine + H2O <=> Tetrahydrofolate + L-Serine (R00945, EC 2.1.2.1). Catalysed by glycine hydroxymethyltransferase: KPaMU14_02530.
L-Serine => Pyruvate. L-Serine <=> Pyruvate + Ammonia (R00220, EC 4.3.1.17, 4.3.1.19). Catalysed by L-serine dehydratase: KPaMU14_00655; threonine dehydratase: KPaMU14_09520.
Ectoine => N(alpha)-Acetyl-L-2,4-diaminobutyrate. Ectoine + H2O <=> N(alpha)-Acetyl-L-2,4-diaminobutyrate (R09800, EC 3.5.4.44). Catalysed by ectoine hydrolase: KPaMU14_00695.
L-2,4-Diaminobutanoate => 1,3-Diaminopropane. L-2,4-Diaminobutanoate <=> 1,3-Diaminopropane + CO2 (R07650, EC 4.1.1.86). Catalysed by L-2,4-diaminobutyrate decarboxylase: KPaMU14_04950.
5-Hydroxyectoine <=> (2S,3S)-2-Acetamido-3-hydroxy-4-aminobutyrate. 5-Hydroxyectoine + H2O <=> (2S,3S)-2-Acetamido-3-hydroxy-4-aminobutyrate (R13638, EC 3.5.4.44). Catalysed by ectoine hydrolase: KPaMU14_00695.
Glycine <=> L-2-Amino-3-oxobutanoic acid. Acetyl-CoA + Glycine <=> CoA + L-2-Amino-3-oxobutanoic acid (R00371, EC 2.3.1.29). Catalysed by glycine C-acetyltransferase: KPaMU14_03105.
L-Threonine => 2-Oxobutanoate. L-Threonine <=> 2-Oxobutanoate + Ammonia (R00996, EC 4.3.1.19). Catalysed by threonine dehydratase: KPaMU14_09520.
L-Threonine => L-2-Amino-3-oxobutanoic acid. L-Threonine + NAD+ <=> L-2-Amino-3-oxobutanoic acid + NADH + H+ (R01465, EC 1.1.1.103). Catalysed by threonine 3-dehydrogenase: tdh (KPaMU14_03110).
L-Serine => L-Tryptophan. L-Serine + Indoleglycerol phosphate <=> L-Tryptophan + D-Glyceraldehyde 3-phosphate + H2O (R02722, EC 4.2.1.20). Catalysed by tryptophan synthase alpha chain: KPaMU14_05990; tryptophan synthase beta chain: KPaMU14_05985.
D-Glycerate => 2-Phospho-D-glycerate. D-Glycerate + ATP <=> 2-Phospho-D-glycerate + ADP (R08572, EC 2.7.1.165). Catalysed by glycerate 2-kinase: KPaMU14_00765, KPaMU14_05355.
2-Phospho-D-glycerate <=> 3-Phospho-D-glycerate (R01518, EC 5.4.2.11). Catalysed by 2,3-bisphosphoglycerate-dependent phosphoglycerate mutase: KPaMU14_02080.

The pathway described above: Glycine, serine and threonine metabolism - Kocuria palustris
KEGG pathway kpl00260
Class: Metabolism > Amino acid metabolism

[Modules complete in this genome]
Serine biosynthesis, glycerate-3P => serine (M00020)
Threonine biosynthesis, aspartate => homoserine => threonine (M00018)
Betaine biosynthesis, choline => betaine (M00555)
Glycine cleavage system (M00621)
